Lipid metabolism > lipid degradation > fatty acid degradation > alpha-oxidation > alpha dioxygenase
Carpinus fangiana, MapMan bin assignment (PLAZA 5.0)

Identifier: 5.7.3.4.1
Parent bin: Lipid metabolism > lipid degradation > fatty acid degradation > alpha-oxidation

Genes assigned to this bin (3):
- Cfa007456
- Cfa019695
- Cfa007457
